Oxidative Phosphorylation in Amycolatopsis methanolica 239
Subsystem of EMBL GEMs Amycolatopsis methanolica 239, a genome-scale metabolic model of Amycolatopsis methanolica 239. It holds 23 reactions and 38 genes.
The model file names no subsystems; reactions are grouped by the subsystem or pathway that their identifiers have in BiGG, VMH, KEGG or MetaCyc, so a group may be only a fragment of its pathway.

reaction | equation | compartment | EC | gene rule | PMID
Cytochrome oxidase bo3 (ubiquinol-8: 4 protons) (periplasm) | 4 H+ [cytosol] + 0.5 O2 [cytosol] + Ubiquinol-8 [cytosol] -> H2O [cytosol] + Ubiquinone-8 [cytosol] + 4 H+ [periplasm] | several | - | - | -
Formate dehydrogenase (quinone-8: 2 protons) | Formate [cytosol] + 3 H+ [cytosol] + Ubiquinone-8 [cytosol] -> CO2 [cytosol] + Ubiquinol-8 [cytosol] + 2 H+ [extracellular space] | several | 1.2.2.1 | WP_017985679.1 | -
Glycerol-3-phosphate dehydrogenase (ubiquinone-8) | Glycerol 3-phosphate + Ubiquinone-8 -> Dihydroxyacetone phosphate + Ubiquinol-8 | cytosol | - | WP_081617584.1 | -
Glycerol-3-phosphate dehydrogenase (menaquinone-8) | Glycerol 3-phosphate + Menaquinone 8 -> Dihydroxyacetone phosphate + Menaquinol 8 | cytosol | - | WP_081617584.1 | -
Glycerol-3-phosphate dehydrogenase (demethylmenaquinone-8) | 2-Demethylmenaquinone 8 + Glycerol 3-phosphate -> 2-Demethylmenaquinol 8 + Dihydroxyacetone phosphate | cytosol | 1.1.99.5 | WP_081617584.1 | -
Glucose dehydrogenase (ubiquinone-8 as acceptor) (periplasm) | Ubiquinone-8 [cytosol] + D-Glucose [periplasm] + H2O [periplasm] -> Ubiquinol-8 [cytosol] + D-Gluconate [periplasm] + H+ [periplasm] | several | - | WP_017984885.1 | -
L-Lactate dehydrogenase (ubiquinone) | L-Lactate + Ubiquinone-8 -> Pyruvate + Ubiquinol-8 | cytosol | 1.1.2.3 | WP_017984113.1 or WP_017984288.1 or (WP_017981450.1 and WP_017983603.1 and WP_017983604.1) or (WP_017983602.1 and WP_017983603.1 and WP_017983604.1) | -
Pyruvate oxidase | H2O + Pyruvate + Ubiquinone-8 -> Acetate + CO2 + Ubiquinol-8 | cytosol | - | WP_017984144.1 or WP_017986274.1 | -
L-Lactate dehydrogenase (menaquinone) | L-Lactate + Menaquinone 8 -> Menaquinol 8 + Pyruvate | cytosol | 1.1.2.3 | WP_017984113.1 or WP_017984288.1 or (WP_017981450.1 and WP_017983603.1 and WP_017983604.1) or (WP_017983602.1 and WP_017983603.1 and WP_017983604.1) | -
NADH dehydrogenase (menaquinone-8 & 0 protons) | H+ + Menaquinone 8 + NADH -> Menaquinol 8 + NAD+ | cytosol | - | WP_017981453.1 or WP_026153047.1 | -
NADH dehydrogenase (ubiquinone-8 ) | H+ + NADH + Ubiquinone-8 -> NAD+ + Ubiquinol-8 | cytosol | - | WP_017981453.1 or WP_017981476.1 | -
NADH dehydrogenase (demethylmenaquinone-8 & 0 protons) | 2-Demethylmenaquinone 8 + H+ + NADH -> 2-Demethylmenaquinol 8 + NAD+ | cytosol | - | WP_017981453.1 | -
NADPH Quinone Reductase (Ubiquinone-8) | H+ + NADPH + Ubiquinone-8 -> NADP+ + Ubiquinol-8 | cytosol | - | WP_026153202.1 | -
NADPH Quinone Reductase (Menaquinone-8) | H+ + Menaquinone 8 + NADPH -> Menaquinol 8 + NADP+ | cytosol | - | WP_026153047.1 | -
NAD transhydrogenase | NAD+ + NADPH -> NADH + NADP+ | cytosol | 1.6.1.3 | WP_017982608.1 and WP_017982609.1 | -
Nitrate reductase (Ubiquinol-8) (periplasm) | 2 H+ [cytosol] + Nitrate [cytosol] + Ubiquinol-8 [cytosol] -> H2O [cytosol] + Nitrite [cytosol] + Ubiquinone-8 [cytosol] + 2 H+ [periplasm] | several | - | - | -
Nitrite Reductase (NADH) | 5 H+ + 3 NADH + Nitrite -> 2 H2O + 3 NAD+ + Ammonium | cytosol | 1.7.1.4 | (WP_017983768.1 and WP_017986967.1) or (WP_017981195.1 and WP_017986969.1 and WP_017986970.1) | -
QRr | H+ + NADPH + Ubiquinone -> NADP+ + Ubiquinol | cytosol | - | WP_017986213.1 | -
NAD(P) transhydrogenase | NADH [cytosol] + NADP+ [cytosol] + 2 H+ [extracellular space] -> 2 H+ [cytosol] + NAD+ [cytosol] + NADPH [cytosol] | several | 1.6.1.1 | WP_017982608.1 and WP_017982609.1 | -
NAD(P) transhydrogenase (periplasm) | NADH [cytosol] + NADP+ [cytosol] + 2 H+ [periplasm] -> 2 H+ [cytosol] + NAD+ [cytosol] + NADPH [cytosol] | several | 1.6.1.1 | WP_017982608.1 and WP_017982609.1 | -
Thioredoxin reductase (NADPH) | H+ + NADPH + Oxidized thioredoxin -> NADP+ + Reduced thioredoxin | cytosol | 1.8.1.9 | WP_017982575.1 or WP_017982805.1 or WP_017983269.1 or WP_017984466.1 or WP_017984515.1 or WP_017985024.1 or WP_017985933.1 or WP_017987207.1 | -
CYO1a | 2 H+ [cytosol] + 2 Ferricytochrome c [cytosol] + Ubiquinol [cytosol] -> 2 H+ [extracellular space] + 2 Ferrocytochrome c C42H53FeN8O6S2 [cytosol] + Ubiquinone [cytosol] | several | - | WP_017984053.1 and WP_017984054.1 and WP_017984055.1 | -
CYO1b | 0.5 O2 + 2 Ferrocytochrome c C42H53FeN8O6S2 -> H2O + 2 Ferricytochrome c | cytosol | - | WP_026153203.1 and WP_026153364.1 and WP_026153365.1 and WP_026153888.1 | -

Genes: WP_017984053.1, WP_017984054.1, WP_017984055.1, WP_026153203.1, WP_026153364.1, WP_026153365.1, WP_026153888.1, WP_017985679.1, WP_081617584.1, WP_017984885.1, WP_017984113.1, WP_017984288.1, WP_017981450.1, WP_017983603.1, WP_017983604.1, WP_017983602.1, WP_017981453.1, WP_026153047.1, WP_017981476.1, WP_026153202.1, WP_017982608.1, WP_017982609.1, WP_017983768.1, WP_017986967.1, WP_017981195.1, WP_017986969.1, WP_017986970.1, WP_017984144.1, WP_017986274.1, WP_017986213.1, WP_017982575.1, WP_017982805.1, WP_017983269.1, WP_017984466.1, WP_017984515.1, WP_017985024.1, WP_017985933.1, WP_017987207.1